Organism: Rhinopithecus roxellana. Proteins placed by automatic annotation (unreviewed entries).

Other members. Genes: PIAS1 (A0A2K6NYY5), UBA2 (A0A2K6PGN8), PIAS4 (A0A2K6PKQ8), ENSRROG00000035101.1 (A0A2K6Q119), PIAS3 (A0A2K6Q700), ENSRROG00000037521.1 (A0A2K6QFC2), PIAS2 (A0A2K6RC53)

Pathway: protein sumoylation (protein modification) in Rhinopithecus roxellana.
